Organism: Sterolibacterium denitrificans. Proteins placed by automatic annotation (unreviewed entries).

Member: phosphatidylglycerol--prolipoprotein diacylglyceryl transferase (EC 2.5.1.145). Genes: lgt (SDENCHOL_11076, A0A7Z7MUX0)
  L-cysteinyl-[prolipoprotein] + a 1,2-diacyl-sn-glycero-3-phospho-(1'-sn-glycerol) = an S-1,2-diacyl-sn-glyceryl-L-cysteinyl-[prolipoprotein] + sn-glycerol 1-phosphate + H(+) [RHEA:56712]

Pathway: lipoprotein biosynthesis (diacylglyceryl transfer) (protein modification) in Sterolibacterium denitrificans.
